# Pantothenate and CoA biosynthesis - Pseudaeromonas aegiceratis
KEGG pathway pagi00770
Organism: Pseudaeromonas aegiceratis (Prokaryotes > Bacteria > other Gammaproteobacteria > Pseudaeromonas)
Genes are placed on KEGG's reference pathway by orthology. The organism may not use every step.
Class: Metabolism > Metabolism of cofactors and vitamins

[Pantothenate biosynthesis, valine/L-aspartate => pantothenate (module M00119, complete in this genome)]
Step 1: L-Valine <=> 3-Methyl-2-oxobutanoic acid. L-Valine + 2-Oxoglutarate <=> 3-Methyl-2-oxobutanoic acid + L-Glutamate (R01214, EC 2.6.1.42). Catalysed by branched-chain amino acid aminotransferase: ABHF91_00185.
Step 2: 3-Methyl-2-oxobutanoic acid => 2-Dehydropantoate. 5,10-Methylenetetrahydrofolate + 3-Methyl-2-oxobutanoic acid + H2O <=> Tetrahydrofolate + 2-Dehydropantoate (R01226, EC 2.1.2.11). Catalysed by 3-methyl-2-oxobutanoate hydroxymethyltransferase: panB (ABHF91_12850).
Step 3: 2-Dehydropantoate <=> (R)-Pantoate. (R)-Pantoate + NADP+ <=> 2-Dehydropantoate + NADPH + H+ (R02472, EC 1.1.1.169). Catalysed by 2-dehydropantoate 2-reductase: ABHF91_13420.
Step 4: New starting compound: L-Aspartate => beta-Alanine. L-Aspartate <=> beta-Alanine + CO2 (R00489, EC 4.1.1.11). Catalysed by aspartate 1-decarboxylase: panD (ABHF91_12860).
Step 5: (R)-Pantoate + beta-Alanine => Pantothenate. ATP + (R)-Pantoate + beta-Alanine <=> AMP + Diphosphate + Pantothenate (R02473, EC 6.3.2.1). Catalysed by pantoate--beta-alanine ligase: panC (ABHF91_12855).

[Coenzyme A biosynthesis, pantothenate => CoA (module M00120, complete in this genome)]
Step 1: Pantothenate => D-4'-Phosphopantothenate. ATP + Pantothenate <=> ADP + D-4'-Phosphopantothenate (R03018, EC 2.7.1.33). Catalysed by type I pantothenate kinase: coaA (ABHF91_15780).
Step 2: D-4'-Phosphopantothenate => (R)-4'-Phosphopantothenoyl-L-cysteine. CTP + D-4'-Phosphopantothenate + L-Cysteine <=> CMP + Diphosphate + (R)-4'-Phosphopantothenoyl-L-cysteine (R04231, EC 6.3.2.5). Catalysed by phosphopantothenoylcysteine decarboxylase / phosphopantothenate---cysteine ligase: coaBC (ABHF91_00920).
Step 3: (R)-4'-Phosphopantothenoyl-L-cysteine => Pantetheine 4'-phosphate. (R)-4'-Phosphopantothenoyl-L-cysteine <=> Pantetheine 4'-phosphate + CO2 (R03269, EC 4.1.1.36). Catalysed by phosphopantothenoylcysteine decarboxylase / phosphopantothenate---cysteine ligase: coaBC.
Step 4: Pantetheine 4'-phosphate <=> Dephospho-CoA. ATP + Pantetheine 4'-phosphate <=> Diphosphate + Dephospho-CoA (R03035, EC 2.7.7.3). Catalysed by pantetheine-phosphate adenylyltransferase: coaD (ABHF91_00950).
Step 5: Dephospho-CoA => CoA. ATP + Dephospho-CoA <=> ADP + CoA (R00130, EC 2.7.1.24). Catalysed by dephospho-CoA kinase: coaE (ABHF91_15305).

[Pyrimidine degradation, uracil => beta-alanine, thymine => 3-aminoisobutanoate (module M00046, complete in this genome)]
Step 1: Uracil <=> 5,6-Dihydrouracil. 5,6-Dihydrouracil + NAD+ <=> Uracil + NADH + H+ (R00977, EC 1.3.1.1). Catalysed by dihydropyrimidine dehydrogenase (NAD+) subunit PreT: ABHF91_07740; dihydropyrimidine dehydrogenase (NAD+) subunit PreA: preA (ABHF91_07745).
Step 2: 5,6-Dihydrouracil => 3-Ureidopropionate. 5,6-Dihydrouracil + H2O <=> 3-Ureidopropionate (R02269, EC 3.5.2.2). Catalysed by dihydropyrimidinase: hydA (ABHF91_07750).
Step 3: 3-Ureidopropionate => beta-Alanine. 3-Ureidopropionate + H2O <=> beta-Alanine + CO2 + Ammonia (R00905, EC 3.5.1.6). Catalysed by beta-ureidopropionase / N-carbamoyl-L-amino-acid hydrolase: ABHF91_06350, ABHF91_07755.
Step 4: New starting compound: Thymine => (R)-5,6-Dihydrothymine. (R)-5,6-Dihydrothymine + NAD+ <=> Thymine + NADH + H+ (R11026, EC 1.3.1.1). Catalysed by dihydropyrimidine dehydrogenase (NAD+) subunit PreT: ABHF91_07740; dihydropyrimidine dehydrogenase (NAD+) subunit PreA: preA.
Step 5: (R)-5,6-Dihydrothymine => (R)-3-Ureidoisobutyrate. (R)-5,6-Dihydrothymine + H2O <=> (R)-3-Ureidoisobutyrate (R03055, EC 3.5.2.2). Catalysed by dihydropyrimidinase: hydA.
Step 6: (R)-3-Ureidoisobutyrate => (R)-3-Amino-2-methylpropanoate. (R)-3-Ureidoisobutyrate + H2O <=> (R)-3-Amino-2-methylpropanoate + CO2 + Ammonia (R04666, EC 3.5.1.6). Catalysed by beta-ureidopropionase / N-carbamoyl-L-amino-acid hydrolase: ABHF91_06350, ABHF91_07755.

[Further reactions]
Pantetheine 4'-phosphate <=> Dephospho-CoA. Dephospho-CoA + H2O <=> Pantetheine 4'-phosphate + AMP (R03036, EC 3.6.1.9). Catalysed by nucleoside triphosphate diphosphatase: mazG (ABHF91_14005).
CoA + Apo-[acyl-carrier protein] => Acyl-carrier protein + Adenosine 3',5'-bisphosphate. CoA + Apo-[acyl-carrier protein] <=> Adenosine 3',5'-bisphosphate + Acyl-carrier protein (R01625, EC 2.7.8.-). Catalysed by 4'-phosphopantetheinyl transferase: ABHF91_05265, ABHF91_12660.
Acyl-carrier protein => Pantetheine 4'-phosphate + Apo-[acyl-carrier protein]. Acyl-carrier protein + H2O <=> Pantetheine 4'-phosphate + Apo-[acyl-carrier protein] (R01623, EC 3.1.4.14). Catalysed by acyl carrier protein phosphodiesterase: ABHF91_07340.
Pyruvate => (S)-2-Acetolactate. (S)-2-Acetolactate + CO2 <=> 2 Pyruvate (R00226, EC 2.2.1.6). Catalysed by acetolactate synthase I/II/III large subunit: ilvG (ABHF91_00175), ABHF91_04430; acetolactate synthase I/III small subunit: ilvN (ABHF91_04435); acetolactate synthase II small subunit: ilvM (ABHF91_00180).
(S)-2-Acetolactate => (R)-2,3-Dihydroxy-3-methylbutanoate. (R)-2,3-Dihydroxy-3-methylbutanoate + NADP+ <=> (S)-2-Acetolactate + NADPH + H+ (R04439, EC 1.1.1.86). Catalysed by ketol-acid reductoisomerase: ilvC (ABHF91_00455).
(R)-2,3-Dihydroxy-3-methylbutanoate => 3-Methyl-2-oxobutanoic acid. (R)-2,3-Dihydroxy-3-methylbutanoate <=> 3-Methyl-2-oxobutanoic acid + H2O (R04441, EC 4.2.1.9). Catalysed by dihydroxy-acid dehydratase: ilvD (ABHF91_00190).
Pantetheine => Pantetheine 4'-phosphate. ATP + Pantetheine <=> ADP + Pantetheine 4'-phosphate (R02971, EC 2.7.1.33). Catalysed by type I pantothenate kinase: coaA.
N-((R)-Pantothenoyl)-L-cysteine => (R)-4'-Phosphopantothenoyl-L-cysteine. ATP + N-((R)-Pantothenoyl)-L-cysteine <=> ADP + (R)-4'-Phosphopantothenoyl-L-cysteine (R04391, EC 2.7.1.33). Catalysed by type I pantothenate kinase: coaA.

[Modules complete in this genome]
Valine/isoleucine biosynthesis, pyruvate => valine / 2-oxobutanoate => isoleucine (M00019)
Pyrimidine degradation, uracil => beta-alanine, thymine => 3-aminoisobutanoate (M00046)
Pantothenate biosynthesis, valine/L-aspartate => pantothenate (M00119)
Coenzyme A biosynthesis, pantothenate => CoA (M00120)
